Organism: Zavarzinia aquatilis. Proteins placed by automatic annotation (unreviewed entries).

Sub-pathway: L-threonine from L-aspartate
Step 1 of 5: aspartate kinase (EC 2.7.2.4). Genes: DKG74_08325 (A0A317ECN0)
  L-aspartate + ATP = 4-phospho-L-aspartate + ADP [RHEA:23776]
Step 2 of 5: aspartate-semialdehyde dehydrogenase (EC 1.2.1.11). Genes: asd (DKG74_15185, A0A317E040)
  L-aspartate 4-semialdehyde + phosphate + NADP(+) = 4-phospho-L-aspartate + NADPH + H(+) [RHEA:24284]
Step 4 of 5: homoserine kinase (EC 2.7.1.39). Genes: thrB (DKG74_03045, A0A317EH56)
  L-homoserine + ATP = O-phospho-L-homoserine + ADP + H(+) [RHEA:13985]
Step 5 of 5: threonine synthase (EC 4.2.3.1). Genes: DKG74_13745 (A0A317E5L8)
  O-phospho-L-homoserine + H2O = L-threonine + phosphate [RHEA:10840]

Not placed at a step:
Other members. Genes: DKG74_18600 (A0A317E0E9)

Pathway: L-threonine biosynthesis (amino-acid biosynthesis) in Zavarzinia aquatilis.
